Glycerophospholipid metabolism in Treponema berlinense

Class: Membrane lipid metabolism. Proteins placed by automatic annotation (unreviewed entries).

Member: glycerol-3-phosphate dehydrogenase [NAD(P)(+)] (EC 1.1.1.94); glycerol-3-phosphate dehydrogenase (NAD(+)) (EC 1.1.1.8). Genes: gpsA (SAMN02745152_00502, A0A1T4LF78)
  sn-glycerol 3-phosphate + NAD(+) = dihydroxyacetone phosphate + NADH + H(+) [RHEA:11092]
  sn-glycerol 3-phosphate + NADP(+) = dihydroxyacetone phosphate + NADPH + H(+) [RHEA:11096]
